One subsystem of 2838238.5 (emmamglass/PATHGENN), a genome-scale metabolic model of Leptospira sp. mild_001: 4 reactions and 12 genes.
The model file names no subsystems; reactions are grouped by the subsystem or pathway that their identifiers have in BiGG, VMH, KEGG or MetaCyc, so a group may be only a fragment of its pathway.
Gene identifiers with a prefix, such as ljr:NCTC11533_01735, appear to be sequence matches in KEGG and can belong to other species.

1. Sphinganine Nadp 3 Oxidoreductase, EC 1.1.1.102
   Sphinganine + NADP <-> 3-Dehydrosphinganine + NADPH + H+  (cytosol)
   Genes: ljr:NCTC11533_01735 or lwl:FHG68_03790 or riv:Riv7116_1637 or lfs:HFV01_11640

2. Sphingomyelin cholinephosphohydrolase, EC 3.1.4.12
   Sphingomyelin + H2O <-> Ceramide + Phosphocholine + H+  (cytosol)
   Genes: lic:LIC_13198 or lis:LIL_10983 or lil:LA_3540 or lic:LIC_12632

3. Sulfatide sulfohydrolase, EC 3.1.6.1, 3.1.6.8
   Sulfatide + H2O <-> Cerebroside + Sulfate + H+  (cytosol)
   Genes: vir:X953_15095 or alus:STSP2_02144 or meku:HUW50_24170

4. Digalactosylceramide galactohydrolase, EC 3.2.1.22
   Digalactosylceramide + H2O <-> beta D-Galactose + Cerebroside  (cytosol)
   Genes: lis:LIL_12491

Subsystem: Sphingolipid metabolism